Carbohydrate-active enzymes of one genome, by CAZy family (locus or protein name [GenBank protein]).
Glycoside Hydrolases (GH) in 51 proteins; GlycosylTransferases (GT) in 40 proteins; Carbohydrate Esterases (CE) in 5 proteins; Carbohydrate-Binding Modules (CBM) in 8 proteins

GH1
  OI981_05285 [WIJ59973.1]
  OI981_10875 [WIJ60983.1]
  OI981_09995 (BglA) [WIJ60818.1]
  OI981_12285 [WIJ56672.1]
GH2
  OI981_00345 [WIJ59060.1]
GH3
  OI981_14115 (BglX) [WIJ57007.1]
  OI981_20675 (NagZ) [WIJ58206.1]
GH4
  OI981_20090 [WIJ58102.1]
  OI981_07660 (MelA) [WIJ60392.1]
GH13
  OI981_15520 (AmyA) [WIJ57266.1]
  OI981_04570 (MalS) [WIJ59840.1]
  OI981_02470 (TreC) [WIJ59451.1]
GH18
  OI981_20305 [WIJ58141.1]
GH19
  OI981_12975 [WIJ56796.1]
GH23
  OI981_16760 (EmtA) [WIJ57494.1]
  OI981_27395 [WIJ61892.1]
  OI981_01840 (SltY) [WIJ59333.1]
  OI981_21690 [WIJ58389.1]
  OI981_09495 (MltC) [WIJ60725.1]
  OI981_11965 (MltF) [WIJ61172.1]
GH23+CBM50+CBM50
  OI981_00690 (MltD) [WIJ59122.1]
GH24
  OI981_04335 (fragment) [WIJ59794.1]
  OI981_16330 [WIJ61328.1]
  OI981_15285 [WIJ57225.1]
  OI981_18715 [WIJ61352.1]
GH31
  OI981_01705 [WIJ59307.1]
  OI981_06290 [WIJ60146.1]
  OI981_05045 (YicI) [WIJ59930.1]
GH32
  OI981_16900 [WIJ57519.1]
GH37
  OI981_04320 [WIJ59792.1]
  OI981_16805 [WIJ57502.1]
GH43
  OI981_01235 [WIJ59216.1]
GH63
  OI981_08640 (YgjK) [WIJ60570.1]
GH73
  OI981_21085 (FlgJ) [WIJ58280.1]
GH77
  OI981_03660 (MalQ) [WIJ59668.1]
GH102
  OI981_10340 (MltA) [WIJ60880.1]
GH103
  OI981_10950 (MltB) [WIJ60998.1]
GH104
  OI981_21770 [WIJ58405.1]
GH105
  OI981_15995 [WIJ57347.1]
GH127
  OI981_04595 [WIJ59844.1]
GH186
  OI981_17950 [WIJ57707.1]
  OI981_21255 (MdoG) [WIJ61385.1]
GHnc
  OI981_26735 [WIJ61818.1]
  OI981_04565 [WIJ59839.1]
  OI981_05390 [WIJ59994.1]
  OI981_25500 [WIJ61659.1]
  OI981_21000 (YceG) [WIJ58263.1]
GT2
  OI981_21250 (MdoH) [WIJ58310.1]
  OI981_14490 (WcaE) [WIJ57078.1]
  OI981_04745 [WIJ59871.1]
  OI981_14615 [WIJ57101.1]
  OI981_14605 [WIJ57099.1]
  OI981_14470 (WcaA) [WIJ57074.1]
  OI981_04015 [WIJ59736.1]
  OI981_11240 [WIJ61049.1]
  OI981_10090 (PgaC) [WIJ60835.1]
  OI981_13555 (ArnC) [WIJ56903.1]
GT4
  OI981_14515 (WcaI) [WIJ57083.1]
  OI981_11250 [WIJ61051.1]
  OI981_14545 (WcaL) [WIJ57087.1]
  OI981_04800 [WIJ59882.1]
  OI981_11245 [WIJ61050.1]
GT5
  OI981_03700 (GlgA) [WIJ59676.1]
GT9
  OI981_04805 (RfaQ) [WIJ59883.1]
  OI981_04770 (RfaF) [WIJ59876.1]
  OI981_04780 [WIJ59878.1]
  OI981_04775 (RfaC) [WIJ59877.1]
  OI981_04785 [WIJ59879.1]
GT19
  OI981_00835 (LpxB) [WIJ59144.1]
GT20
  OI981_15905 (OtsA) [WIJ57330.1]
GT26
  OI981_05900 (RffM) [WIJ60086.1]
GT28
  OI981_01335 (MurG) [WIJ59236.1]
GT30
  OI981_04810 (WaaA) [WIJ59884.1]
GT35
  OI981_03695 (GlgP) [WIJ59675.1]
  OI981_03665 (MalP) [WIJ59669.1]
  OI981_22470 (GlgP) [WIJ58535.1]
GT51
  OI981_08020 (MtgA) [WIJ60456.1]
  OI981_03560 (MrcA) [WIJ59649.1]
  OI981_01015 (MrcB) [WIJ59177.1]
  OI981_12175 (PbpC) [WIJ56651.1]
GT56
  OI981_05890 [WIJ60084.1]
GT83
  OI981_13540 (ArnT) [WIJ61306.1]
GT119
  OI981_01340 (FtsW) [WIJ59237.1]
  OI981_23715 (MrdB) [WIJ58764.1]
GT120
  OI981_05895 (WzyE) [WIJ60085.1]
GTnc
  OI981_14480 (WcaC) [WIJ57076.1]
  OI981_14600 (fragment) [WIJ57098.1]
CE4+GH153
  OI981_10085 (PgaB) [WIJ60834.1]
CE8
  OI981_23030 [WIJ58645.1]
CE9
  OI981_08345 (NagA) [WIJ60515.1]
  OI981_23550 (NagA) [WIJ58738.1]
CE11
  OI981_01305 (LpxC) [WIJ59230.1]
CBM34+GH13
  OI981_00015 (MalZ) [WIJ58999.1]
CBM48+GH13
  OI981_03710 (GlgX) [WIJ59678.1]
  OI981_03715 (GlgB) [WIJ59679.1]
CBM50
  OI981_10605 (NlpD) [WIJ60933.1]
  OI981_11140 (LysM) [WIJ61029.1]
  OI981_10065 (ActS) [WIJ60831.1]
  OI981_16090 (MepM) [WIJ57366.1]

Together, these records describe Citrobacter portucalensis 2017-45-163.